Pathway: beta-Alanine metabolism - Stygiolobus caldivivus
KEGG pathway csty00410
Organism: Stygiolobus caldivivus (Prokaryotes > Archaea > Thermoproteota > Stygiolobus)
Projected from a reference pathway through KEGG orthologs, so not all of it need apply to this organism.
Class: Metabolism > Metabolism of other amino acids

Pyrimidine degradation, uracil => beta-alanine, thymine => 3-aminoisobutanoate (module M00046, partly present)
Step 1: Uracil <=> 5,6-Dihydrouracil. 5,6-Dihydrouracil + NAD+ <=> Uracil + NADH + H+ (R00977, EC 1.3.1.1). Catalysed by dihydropyrimidine dehydrogenase (NAD+) subunit PreA: KN1_29520.
Step 2: 5,6-Dihydrouracil <=> 3-Ureidopropionate. 5,6-Dihydrouracil + H2O <=> 3-Ureidopropionate (R02269, EC 3.5.2.2). Catalysed by dihydropyrimidinase: KN1_28950, KN1_29000, KN1_29510.
Step 3: 3-Ureidopropionate <=> beta-Alanine. 3-Ureidopropionate + H2O <=> beta-Alanine + CO2 + Ammonia (R00905, EC 3.5.1.6). Catalysed by beta-ureidopropionase: KN1_28980, KN1_29530; beta-ureidopropionase / N-carbamoyl-L-amino-acid hydrolase: KN1_29490.
Step 4: New starting compound: Thymine => (R)-5,6-Dihydrothymine. (R)-5,6-Dihydrothymine + NAD+ <=> Thymine + NADH + H+ (R11026, EC 1.3.1.1). Catalysed by dihydropyrimidine dehydrogenase (NAD+) subunit PreA: KN1_29520.
Step 5: (R)-5,6-Dihydrothymine => (R)-3-Ureidoisobutyrate. (R)-5,6-Dihydrothymine + H2O <=> (R)-3-Ureidoisobutyrate (R03055, EC 3.5.2.2). Catalysed by dihydropyrimidinase: KN1_28950, KN1_29000, KN1_29510.
Step 6: (R)-3-Ureidoisobutyrate => (R)-3-Amino-2-methylpropanoate. (R)-3-Ureidoisobutyrate + H2O <=> (R)-3-Amino-2-methylpropanoate + CO2 + Ammonia (R04666, EC 3.5.1.6). Catalysed by beta-ureidopropionase: KN1_28980, KN1_29530; beta-ureidopropionase / N-carbamoyl-L-amino-acid hydrolase: KN1_29490.

Further reactions
  Propanoyl-CoA <=> Propenoyl-CoA. Electron-transferring flavoprotein + Propanoyl-CoA <=> Reduced electron-transferring flavoprotein + Propenoyl-CoA (R04432, EC 1.3.8.1). Catalysed by butyryl-CoA dehydrogenase: KN1_07810.
  Propenoyl-CoA <=> 3-Hydroxypropionyl-CoA. 3-Hydroxypropionyl-CoA <=> Propenoyl-CoA + H2O (R03045, EC 4.2.1.17). Catalysed by enoyl-CoA hydratase: KN1_09220.
  beta-Alanine <=> 3-Oxopropanoate. beta-Alanine + 2-Oxoglutarate <=> 3-Oxopropanoate + L-Glutamate (R00908, EC 2.6.1.19, 2.6.1.55). Catalysed by 4-aminobutyrate aminotransferase: KN1_00030; taurine---2-oxoglutarate transaminase: KN1_28720.
  beta-Alanine => D-4'-Phosphopantothenate. ATP + (R)-4-Phosphopantoate + beta-Alanine <=> AMP + Diphosphate + D-4'-Phosphopantothenate (R09379, EC 6.3.2.36). Catalysed by 4-phosphopantoate---beta-alanine ligase: KN1_08460.
